# Haemophilus sp. HN_Hi04

Carbohydrate-active enzymes of this genome, by CAZy family (locus or protein name [GenBank protein]).
Taxonomy ID: 3416065
Lineage: cellular organisms; Bacteria; Pseudomonadati; Pseudomonadota; Gammaproteobacteria; Pasteurellales; Pasteurellaceae; Haemophilus; unclassified Haemophilus
Glycoside Hydrolases (GH) in 11 proteins; GlycosylTransferases (GT) in 28 proteins; Carbohydrate Esterases (CE) in 2 proteins; Carbohydrate-Binding Modules (CBM) in 4 proteins

GH3 (1): ACPTS0_00165 (NagZ) [XRO34147.1]
GH23 (3): ACPTS0_00565 [XRO34223.1]; ACPTS0_02785 (MltF) [XRO34628.1]; ACPTS0_00990 (MltC) [XRO34301.1]
GH24 (1): ACPTS0_05355 [XRO33431.1]
GH31 (1): ACPTS0_04440 [XRO34900.1]
GH77 (1): ACPTS0_06335 (MalQ) [XRO33608.1]
GH102 (1): ACPTS0_03830 (MltA) [XRO34811.1]
GH108 (1): ACPTS0_07915 [XRO33894.1]
GT2 (4): ACPTS0_07165 (LsgF) [XRO33752.1]; ACPTS0_01620 [XRO34423.1]; ACPTS0_08950 [XRO34073.1]; ACPTS0_07170 (LsgE) [XRO33753.1]
GT4 (1): ACPTS0_07180 (LsgC) [XRO33755.1]
GT5 (1): ACPTS0_06355 (GlgA) [XRO33612.1]
GT8 (1): ACPTS0_03050 [XRO34949.1]
GT9 (4): ACPTS0_08485 (WaaF) [XRO33997.1]; ACPTS0_03065 [XRO34675.1]; ACPTS0_02135 [XRO34506.1]; ACPTS0_01420 [XRO34383.1]
GT19 (1): ACPTS0_08700 (LpxB) [XRO34036.1]
GT25 (5): ACPTS0_01025 [XRO34308.1]; ACPTS0_07175 (LsgD) [XRO33754.1]; ACPTS0_02125 [XRO34504.1]; ACPTS0_02140 (fragment) [XRO34507.1]; ACPTS0_00885 [XRO34285.1]
GT28 (1): ACPTS0_04750 (MurG) [XRO33323.1]
GT30 (1): ACPTS0_01625 (WaaA) [XRO34424.1]
GT35 (1): ACPTS0_06360 [XRO33613.1]
GT42 (1): ACPTS0_02745 [XRO34943.1]
GT51 (3): ACPTS0_00555 (MtgA) [XRO34221.1]; ACPTS0_02925 [XRO34654.1]; ACPTS0_05205 (MrcB) [XRO33406.1]
GT52 (1): ACPTS0_07185 (LsgB) [XRO33756.1]
GT107+GT107 (1): ACPTS0_08920 (fragment) [XRO34992.1]
GT119 (2): ACPTS0_04560 (RodA) [XRO34921.1]; ACPTS0_04745 (FtsW) [XRO33322.1]
CE9 (1): ACPTS0_08170 (NagA) [XRO33936.1]
CE11 (1): ACPTS0_04780 (LpxC) [XRO33329.1]
CBM48+GH13 (2): ACPTS0_06340 (GlgB) [XRO33609.1]; ACPTS0_06345 (GlgX) [XRO33610.1]
CBM50 (1): ACPTS0_01190 (NlpD) [XRO34340.1]
CBM50+CBM50 (1): ACPTS0_04375 [XRO34887.1]